Organism: Solanum tuberosum
Source: MapMan bin assignment (PLAZA 5.0)

Chlorophyllase (4):
- PGSC0003DMG400019347
- LOC102584485 (chlorophyllase-2, chloroplastic-like)
- LOC102603471 (chlorophyllase-2, chloroplastic-like)
- LOC102583310 (chlorophyllase-2, chloroplastic-like)

Dephytylase (1):
- LOC102584528 (pheophytinase, chloroplastic)

7-hydroxymethyl a reductase (1):
- PGSC0003DMG401011586

B reductase complex (1):
LOC102601206

PAO-phyllobilin pathway (7):
LOC102579316 LOC102586926 LOC102591737 LOC102596969 LOC102599319 PGSC0003DMG400004252 PGSC0003DMG400010798

MapMan bin: Coenzyme metabolism > chlorophyll metabolism > chlorophyll catabolism
Identifier: 7.13.2
Parent bin: Coenzyme metabolism > chlorophyll metabolism
Child terms with annotated genes: Coenzyme metabolism > chlorophyll metabolism > chlorophyll catabolism > chlorophyllase (CLH) (4); Coenzyme metabolism > chlorophyll metabolism > chlorophyll catabolism > chlorophyll dephytylase (CLD) (1); Coenzyme metabolism > chlorophyll metabolism > chlorophyll catabolism > 7-hydroxymethyl chlorophyll(ide) a reductase (HCAR) (1); Coenzyme metabolism > chlorophyll metabolism > chlorophyll catabolism > chlorophyll b reductase complex (1); Coenzyme metabolism > chlorophyll metabolism > chlorophyll catabolism > PAO-phyllobilin pathway (7)
